RNA processing > organelle machinery > pre-mRNA splicing > plastidial RNA splicing > splicing factor (CFM2)
Eragrostis curvula, MapMan bin assignment (PLAZA 5.0)

Identifier: 16.11.4.1.2
Parent bin: RNA processing > organelle machinery > pre-mRNA splicing > plastidial RNA splicing

Genes assigned to this bin (2):
- EJB05_37591
- EJB05_56346
